Pyrimidine catabolism in Eubacterium biforme DSM 3989
Subsystem of AGORA2 Eubacterium biforme DSM 3989, a genome-scale metabolic model of Eubacterium biforme DSM 3989, version 2.01. It holds 8 reactions and 5 genes.

reaction | equation | compartment | EC | gene rule | PMID
dCMP deaminase irreversible | dCMP + H2O + H+ → dUMP + Ammonium | cytosol | - | 518637.5.peg.233 | -
5-Nucleotidase (dUMP) | dUMP + H2O → Deoxyuridine + phosphate | cytosol | 3.1.3.5, 3.1.3.89 | 518637.5.peg.1267 or 518637.5.peg.521 | -
5-Nucleotidase (dCMP) | dCMP + H2O → Deoxycytidine + phosphate | cytosol | 3.1.3.5, 3.1.3.89 | 518637.5.peg.1267 or 518637.5.peg.521 | -
5-Nucleotidase (CMP) | CMP + H2O → Cytidine + phosphate | cytosol | 3.1.3.5, 3.1.3.91 | 518637.5.peg.1267 or 518637.5.peg.521 | -
5-Nucleotidase (dTMP) | dTMP + H2O → phosphate + Thymidine | cytosol | 3.1.3.35, 3.1.3.5, 3.1.3.89 | 518637.5.peg.1267 or 518637.5.peg.521 | -
P1,P4-Bis(5-nucleosyl)-tetraphosphate nucleotidohydrolase | H2O + P1,P4-Bis(5-uridyl) tetraphosphate; UppppU ⇌ 2 H+ + UMP + UTP | cytosol | 3.6.1.17 | 518637.5.peg.414 | -
5-Nucleotidase (UMP) | H2O + UMP → phosphate + Uridine | cytosol | 3.1.3.5 | 518637.5.peg.1267 or 518637.5.peg.521 | -
Pyrimidine-Nucleoside Phosphorylase (Uracil) | phosphate + Uridine ⇌ alpha-D-Ribose 1-phosphate + uracil | cytosol | 2.4.2.2, 2.4.2.3 | 518637.5.peg.1992 | -